Glycolysis in Microvirga aerophila

Class: Carbohydrate degradation. Proteins placed by automatic annotation (unreviewed entries).

Sub-pathway: D-glyceraldehyde 3-phosphate and glycerone phosphate from D-glucose
Step 2 of 4: glucose-6-phosphate isomerase (EC 5.3.1.9). Genes: pgi (MAE02_00850, A0A512BK99), pgi (MAE02_22720, A0A512BRE2)
  alpha-D-glucose 6-phosphate = beta-D-fructose 6-phosphate [RHEA:11816]
Step 4 of 4: fructose-bisphosphate aldolase (EC 4.1.2.13). Genes: MAE02_10300 (A0A512BMZ4)
  beta-D-fructose 1,6-bisphosphate = D-glyceraldehyde 3-phosphate + dihydroxyacetone phosphate [RHEA:14729]

Sub-pathway: D-glyceraldehyde 3-phosphate from glycerone phosphate
Step 1 of 1: triose-phosphate isomerase (EC 5.3.1.1). Genes: tpiA (MAE02_12450, A0A512BNL8)
  D-glyceraldehyde 3-phosphate = dihydroxyacetone phosphate [RHEA:18585]

Sub-pathway: pyruvate from D-glyceraldehyde 3-phosphate
Step 2 of 5: phosphoglycerate kinase (EC 2.7.2.3). Genes: pgk (MAE02_10290, A0A512BN12)
  (2R)-3-phosphoglycerate + ATP = (2R)-3-phospho-glyceroyl phosphate + ADP [RHEA:14801]
Step 3 of 5: phosphoglycerate mutase (2,3-diphosphoglycerate-dependent) (EC 5.4.2.11); phosphoglycerate mutase (2,3-diphosphoglycerate-independent) (EC 5.4.2.12). Genes: gpmA (MAE02_15900, A0A512BPM0)
  (2R)-2-phosphoglycerate = (2R)-3-phosphoglycerate [RHEA:15901]
Step 4 of 5: phosphopyruvate hydratase (EC 4.2.1.11). Genes: eno (MAE02_45420, A0A512BY19)
  (2R)-2-phosphoglycerate = phosphoenolpyruvate + H2O [RHEA:10164]
Step 5 of 5: pyruvate kinase (EC 2.7.1.40). Genes: pykA (MAE02_10720, A0A512BN33), MAE02_38710 (A0A512BW71)
  pyruvate + ATP = phosphoenolpyruvate + ADP + H(+) [RHEA:18157]
